Oxidative phosphorylation in Tsukamurella pulmonis

Class: Energy metabolism. Proteins placed by automatic annotation (unreviewed entries).

Member: cytochrome-c oxidase (EC 7.1.1.9). Genes: SAMN04489765_3365 (A0A1H1GJM8)
  4 Fe(II)-[cytochrome c] + O2 + 8 H(+)(in) = 4 Fe(III)-[cytochrome c] + 2 H2O + 4 H(+)(out) [RHEA:11436]
